One subsystem of EMBL GEMs Sulfurimonas autotrophica DSM 16294, a genome-scale metabolic model of Sulfurimonas autotrophica DSM 16294: 18 reactions and 13 genes.
The model file names no subsystems; reactions are grouped by the subsystem or pathway that their identifiers have in BiGG, VMH, KEGG or MetaCyc, so a group may be only a fragment of its pathway.

1. Adenosylhomocysteinase, EC 3.3.1.1
   S-Adenosyl-L-homocysteine + H2O <=> Adenosine + L-Homocysteine  (cytosol)

2. Methionine synthase, EC 2.1.1.13
   5-Methyltetrahydrofolate + L-Homocysteine => H+ + L-Methionine + 5,6,7,8-Tetrahydrofolate  (cytosol)
   Genes: WP_013327037.1 or WP_013327906.1

3. Methionine adenosyltransferase, EC 2.5.1.6
   ATP + H2O + L-Methionine => S-Adenosyl-L-methionine + Phosphate + Diphosphate  (cytosol)
   Genes: WP_013326271.1 or WP_013326315.1

4. Methionine oxidation (spontaneous)
   Hydrogen peroxide + L-Methionine => H2O + L-Methionine Sulfoxide  (cytosol)
   Genes: none (spontaneous)

5. L-methionine-S-oxide reductase, EC 1.8.4.14
   L-Methionine Sulfoxide + Reduced thioredoxin => H2O + L-Methionine + Oxidized thioredoxin  (cytosol)
   Genes: WP_013325925.1 or (WP_013325925.1 and WP_013327958.1)

6. Methionine oxidation 2 (spontaneous)
   Hydrogen peroxide + L-Methionine => H2O + L-methionine-R-sulfoxide  (cytosol)
   Genes: none (spontaneous)

7. L-methionine-R-sulfoxide reductase, EC 1.8.4.14
   L-methionine-R-sulfoxide + Reduced thioredoxin => H2O + L-Methionine + Oxidized thioredoxin  (cytosol)
   Genes: WP_013327493.1 and WP_013327958.1

8. METS, EC 2.1.1.13
   5-Methyltetrahydrofolate + L-Homocysteine => L-Methionine + 5,6,7,8-Tetrahydrofolate  (cytosol)
   Genes: WP_013327037.1

9. S-adenosylhomocysteine nucleosidase, EC 3.2.2.9
   S-Adenosyl-L-homocysteine + H2O => Adenine + S-Ribosyl-L-homocysteine  (cytosol)
   Genes: WP_013326593.1

10. S-ribosylhomocysteine cleavage enzyme, EC 4.4.1.21
   S-Ribosyl-L-homocysteine => 4,5-dihydroxy-2,3-pentanedione + L-Homocysteine  (cytosol)
   Genes: WP_013327734.1

11. 4,5-dihydroxy-2,3-pentanedione cyclization (spontaneous)
   4,5-dihydroxy-2,3-pentanedione => (2R,4S)-2-methyl-2,4-dihydroxydihydrofuran-3-one  (cytosol)
   Genes: none (spontaneous)

12. (2R,4S)-2-methyl-2,3,3,4-tetrahydroxytetrahydrofuran synthesis (spontaneous)
   H2O + (2R,4S)-2-methyl-2,4-dihydroxydihydrofuran-3-one => (2R,4S)-2-methyl-2,3,3,4-tetrahydroxytetrahydrofuran  (cytosol)
   Genes: none (spontaneous)

13. Homoserine O trans acetylase, EC 2.3.1.31
   Acetyl-CoA + L-Homoserine <=> CoA + O Acetyl L homoserine  (cytosol)
   Genes: WP_013326662.1 or WP_013326663.1

14. O acetylhomoserine  thiol  lyase, EC 2.5.1.49
   Hydrogen sulfide + O Acetyl L homoserine => Acetate + H+ + L-Homocysteine  (cytosol)
   Genes: WP_013326663.1 or WP_013327545.1

15. Homoserine O-succinyltransferase, EC 2.3.1.46
   L-Homoserine + Succinyl-CoA => CoA + O-Succinyl-L-homoserine  (cytosol)

16. O-succinylhomoserine lyase (L-cysteine), EC 2.5.1.48
   L-Cysteine + O-Succinyl-L-homoserine => L-Cystathionine + H+ + Succinate  (cytosol)
   Genes: WP_013326663.1

17. Cystathionine b-lyase, EC 4.4.1.8
   L-Cystathionine + H2O => L-Homocysteine + Ammonium + Pyruvate  (cytosol)
   Genes: WP_013327439.1

18. O-succinylhomoserine lyase (H2S), EC 2.5.1.48
   Hydrogen sulfide + O-Succinyl-L-homoserine => H+ + L-Homocysteine + Succinate  (cytosol)
   Genes: WP_013326663.1

Subsystem: Methionine Metabolism